Pathway: African trypanosomiasis - Rhinolophus hipposideros (lesser horseshoe bat)
KEGG pathway rhii05143
Organism: Rhinolophus hipposideros (lesser horseshoe bat) (Eukaryotes > Animals > Mammals > Chiroptera)
Projected from a reference pathway through KEGG orthologs, so not all of it need apply to this organism.
Only part of this genome's gene assignments is listed here.
Class: Human Diseases > Infectious disease: parasitic

Trypanosoma brucei, the parasite responsible for African trypanosomiasis (sleeping sickness), are spread by the tsetse fly in sub-Saharan Africa. The parasites are able to pass through the blood-brain barrier and cause neurological damage by inducing cytokines like TNF alpha, IFN gamma, and IL1. These cytokines and other metabolites such as nitric oxide and somnogenic prostaglandin D2 disturb circadian rhythms in patients with African trypanosomiasis.

## Interactions and regulation (reference wiring, genes placed by orthology)
- TNF induces expression of ICAM1.
- FASLG activates FAS by binding.
- TLR9 activates MYD88.
- IFNG induces expression of ICAM1 and IDO2/IDO1.
- LOC308504853 indirectly activates PLCB4 group (PLCB4, PLCB1, PLCB2, PLCB3).
- PLCB4 group indirectly activates PRKCA/PRKCB/PRKCG via Calcium cation.

## Genes
- IDO2 (308496635): indoleamine 2,3-dioxygenase [K00463; EC 1.13.11.52]
- IDO1 (308496959): indoleamine 2,3-dioxygenase [K00463; EC 1.13.11.52]
- PRKCA (308488212): classical protein kinase C alpha type [K02677; EC 2.7.11.13]
- TNF (308492144): tumor necrosis factor superfamily, member 2 [K03156]
- FASLG (308486988): tumor necrosis factor ligand superfamily member 6 [K04389]
- FAS (308508349): tumor necrosis factor receptor superfamily member 6 [K04390]
- IL1B (308506043): interleukin 1 beta [K04519]
- LOC308504853 (308504853): guanine nucleotide-binding protein G(q) subunit alpha [K04634]
- IFNG (308502196): interferon gamma [K04687]
- MYD88 (308507387): myeloid differentiation primary response protein MyD88 [K04729]
- IL6 (308510498): interleukin 6 [K05405]
- IL12A (308489118): interleukin 12A [K05406]
- IL12B (308491651): interleukin 12B [K05425]
- IL10 (308487550): interleukin 10 [K05443]
- IL18 (308502997): interleukin 18 [K05482]
- PLCB4 (308490811): phosphatidylinositol phospholipase C, beta [K05858; EC 3.1.4.11]
- PLCB1 (308491341): phosphatidylinositol phospholipase C, beta [K05858; EC 3.1.4.11]
- PLCB2 (308497538): phosphatidylinositol phospholipase C, beta [K05858; EC 3.1.4.11]
- PLCB3 (308504243): phosphatidylinositol phospholipase C, beta [K05858; EC 3.1.4.11]
- LAMA4 (308496136): laminin, alpha 4 [K06241]
- ICAM1 (308509539): intercellular adhesion molecule 1 [K06490]
- TLR9 (308507474): toll-like receptor 9 [K10161]
- LOC308493614 (308493614): hemoglobin subunit alpha [K13822]
- LOC308493622 (308493622): hemoglobin subunit alpha [K13822]
- PRKCB (308493456): classical protein kinase C beta type [K19662; EC 2.7.11.13]
- PRKCG (308490169): classical protein kinase C gamma type [K19663; EC 2.7.11.13]
